Lipoprotein biosynthesis (diacylglyceryl transfer) in Tetragenococcus halophilus subsp. halophilus

Class: Protein modification. Proteins placed by automatic annotation (unreviewed entries).

Member: phosphatidylglycerol--prolipoprotein diacylglyceryl transferase (EC 2.5.1.145). Genes: lgt (TEHN7118_1448, A0A2H6C994)
  L-cysteinyl-[prolipoprotein] + a 1,2-diacyl-sn-glycero-3-phospho-(1'-sn-glycerol) = an S-1,2-diacyl-sn-glyceryl-L-cysteinyl-[prolipoprotein] + sn-glycerol 1-phosphate + H(+) [RHEA:56712]
